Solanum_lycopersicum_SEED_model (samseaver/Plant_Metabolomics_Chapter): NAD/NADH phosphorylation and dephosphorylation
Organism: Solanum lycopersicum
3 reactions and 1 gene.
The model file names no subsystems; reactions are grouped by the subsystem or pathway that their identifiers have in BiGG, VMH, KEGG or MetaCyc, so a group may be only a fragment of its pathway.

1. ATP:NADH 2'-phosphotransferase, EC 2.7.1.86
   ATP + NADH => NADPH + ADP + H+  (cytosol_0)
   Genes: Solyc01g008560.2.1

2. ATP:NADH 2'-phosphotransferase, EC 2.7.1.86
   ATP + NADH => NADPH + ADP + H+  (peroxisome_0)
   Genes: Solyc01g008560.2.1

3. RXN-7703, EC 3.1.3.-
   H2O + NADPH <=> NADH + Phosphate  (cytosol_0)
   Genes: unknown gene